Organism: Volvox carteri
Source: PlantRegMap
Method: promoter scan with the factor's binding motif, no further support

Genes with the motif in their promoter (186):
Vocar.0001s0062, Vocar.0001s0271, Vocar.0001s0272, Vocar.0001s0274, Vocar.0001s0275, Vocar.0001s0332, Vocar.0001s0367, Vocar.0001s0372, Vocar.0001s0586, Vocar.0001s0610, Vocar.0001s0743, Vocar.0001s1365, Vocar.0001s1580, Vocar.0001s1672, Vocar.0002s0260, Vocar.0002s0295, Vocar.0002s0300, Vocar.0002s0326, Vocar.0002s0398, Vocar.0002s0444, Vocar.0002s0445, Vocar.0002s0509, Vocar.0003s0179, Vocar.0003s0261, Vocar.0003s0262,
Vocar.0003s0292, Vocar.0003s0293, Vocar.0003s0383, Vocar.0003s0396, Vocar.0003s0417, Vocar.0003s0473, Vocar.0004s0006, Vocar.0004s0023, Vocar.0004s0050, Vocar.0004s0054, Vocar.0004s0214, Vocar.0004s0337, Vocar.0004s0363, Vocar.0004s0489, Vocar.0005s0020, Vocar.0005s0059, Vocar.0005s0067, Vocar.0005s0069, Vocar.0005s0094, Vocar.0005s0111, Vocar.0005s0129, Vocar.0005s0149, Vocar.0005s0246, Vocar.0005s0247, Vocar.0005s0332,
Vocar.0005s0333, Vocar.0005s0393, Vocar.0005s0398, Vocar.0006s0013, Vocar.0006s0058, Vocar.0006s0069, Vocar.0006s0255, Vocar.0006s0359, Vocar.0006s0421, Vocar.0007s0033, Vocar.0007s0052, Vocar.0007s0162, Vocar.0007s0165, Vocar.0007s0283, Vocar.0007s0360, Vocar.0007s0366, Vocar.0007s0426, Vocar.0008s0327, Vocar.0008s0369, Vocar.0008s0429, Vocar.0008s0447, Vocar.0009s0130, Vocar.0009s0270, Vocar.0011s0094, Vocar.0011s0210,
Vocar.0011s0342, Vocar.0012s0046, Vocar.0012s0165, Vocar.0012s0189, Vocar.0012s0190, Vocar.0012s0292, Vocar.0013s0130, Vocar.0013s0163, Vocar.0014s0034, Vocar.0014s0067, Vocar.0014s0088, Vocar.0014s0157, Vocar.0015s0083, Vocar.0015s0166, Vocar.0015s0175, Vocar.0015s0268, Vocar.0016s0008, Vocar.0016s0241, Vocar.0017s0007, Vocar.0017s0030, Vocar.0017s0043, Vocar.0017s0063, Vocar.0017s0170, Vocar.0018s0029, Vocar.0018s0139,
Vocar.0018s0144, Vocar.0018s0145, Vocar.0018s0166, Vocar.0019s0094, Vocar.0019s0095, Vocar.0019s0155, Vocar.0020s0053, Vocar.0020s0084, Vocar.0020s0117, Vocar.0020s0160, Vocar.0021s0010, Vocar.0021s0040, Vocar.0021s0066, Vocar.0021s0072, Vocar.0021s0079, Vocar.0021s0116, Vocar.0021s0121, Vocar.0021s0146, Vocar.0021s0174, Vocar.0021s0194, Vocar.0022s0041, Vocar.0022s0133, Vocar.0022s0213, Vocar.0022s0218, Vocar.0023s0023,
Vocar.0023s0034, Vocar.0023s0035, Vocar.0023s0048, Vocar.0024s0036, Vocar.0024s0037, Vocar.0024s0103, Vocar.0024s0134, Vocar.0024s0137, Vocar.0025s0150, Vocar.0026s0119, Vocar.0026s0160, Vocar.0026s0178, Vocar.0026s0184, Vocar.0027s0013, Vocar.0027s0064, Vocar.0027s0140, Vocar.0027s0174, Vocar.0028s0006, Vocar.0028s0132, Vocar.0029s0050, Vocar.0030s0144, Vocar.0031s0074, Vocar.0031s0086, Vocar.0031s0125, Vocar.0032s0038,
Vocar.0032s0102, Vocar.0033s0011, Vocar.0033s0031, Vocar.0033s0099, Vocar.0034s0091, Vocar.0037s0035, Vocar.0037s0062, Vocar.0037s0085, Vocar.0038s0057, Vocar.0040s0019, Vocar.0041s0065, Vocar.0041s0075, Vocar.0042s0059, Vocar.0042s0112, Vocar.0043s0006, Vocar.0046s0040, Vocar.0047s0009, Vocar.0048s0004, Vocar.0049s0023, Vocar.0050s0008, Vocar.0050s0014, Vocar.0051s0008, Vocar.0051s0014, Vocar.0051s0024, Vocar.0054s0033,
Vocar.0054s0040, Vocar.0055s0034, Vocar.0056s0024, Vocar.0057s0034, Vocar.0059s0041, Vocar.0060s0019, Vocar.0063s0041, Vocar.0067s0007, Vocar.0067s0035, Vocar.0102s0002, Vocar.0651s0001

Regulon: Vocar.0019s0209 targets
